A KEGG organism pathway
Organism: Shewanella eurypsychrophilus (Prokaryotes > Bacteria > other Gammaproteobacteria > Shewanella)
The steps and any description are KEGG's general ones. This genome's genes are matched to them by orthology.

Interactions and regulation (reference wiring, genes placed by orthology)
* Key: -> activation, -| inhibition, => induced expression, =| repressed expression, --- binding, -+- dissociation, ..> indirect effect, -/- lost interaction, ... state change.
* Colistin (INN)/Polymyxin B (INN) -> FM038_006735 [parS] (indirect effect)
* nagZ -| FM038_019425 [blaI] (indirect effect)
* FM038_003940 [ompF]/FM038_007770 [ompF] -> beta-Lactam antibiotics
* beta-Lactam antibiotics -| FM038_023380 [mrcA]; mrdA; FM038_001770 [ftsI]; the complex of FM038_000800 [acrB] group (FM038_000800 [acrB], FM038_002385 [acrB], FM038_006530 [acrB], FM038_009140 [acrB], FM038_012430 [acrB], FM038_013230 [acrB], FM038_018015 [acrB], FM038_019375 [acrB], FM038_020250 [acrB], FM038_024370 [acrB], FM038_017415 [adeB]) + FM038_000795 [acrA] group (FM038_000795 [acrA], FM038_002390 [acrA], FM038_006525 [acrA], FM038_009145 [acrA], FM038_012435 [acrA], FM038_013235 [acrA], FM038_018020 [acrA], FM038_019380 [acrA], FM038_020245 [acrA], FM038_024375 [acrA], FM038_017420 [adeA]) + tolC/FM038_022485 [tolC]/FM038_012425 [oprM]
* beta-Lactam antibiotics -> FM038_018710 [ampG] (indirect effect)
* beta-Lactam antibiotics -> FM038_019430 [blaR1]
* FM038_019430 [blaR1] -| FM038_019425 [blaI]
* FM038_018710 [ampG] -> nagZ (indirect effect)
* FM038_002395 [acrR] =| FM038_002390 [acrA] group (FM038_000795 [acrA], FM038_002390 [acrA], FM038_006525 [acrA], FM038_009145 [acrA], FM038_012435 [acrA], FM038_013235 [acrA], FM038_018020 [acrA], FM038_019380 [acrA], FM038_020245 [acrA], FM038_024375 [acrA]); FM038_002385 [acrB] group (FM038_000800 [acrB], FM038_002385 [acrB], FM038_006530 [acrB], FM038_009140 [acrB], FM038_012430 [acrB], FM038_013230 [acrB], FM038_018015 [acrB], FM038_019375 [acrB], FM038_020250 [acrB], FM038_024370 [acrB]); FM038_012425 [oprM]
* FM038_013840 [ampC] -| beta-Lactam antibiotics
* bla -| beta-Lactam antibiotics

Genes
* FM038_003940: porin [K09476]
* FM038_007770: porin [K09476]
* FM038_018710: MFS transporter [K08218]
* nagZ (FM038_009055): beta-N-acetylhexosaminidase [K01207; EC 3.2.1.52]
* FM038_013840: beta-lactamase family protein [K01467; EC 3.5.2.6]
* FM038_019430: M56 family metallopeptidase [K02172]
* FM038_019425: BlaI/MecI/CopY family transcriptional regulator [K02171]
* FM038_006735: HAMP domain-containing protein [K18072; EC 2.7.13.3]
* FM038_002395: TetR/AcrR family transcriptional regulator [K18136]
* FM038_000795: efflux RND transporter periplasmic adaptor subunit [K03585]
* FM038_002390: efflux RND transporter periplasmic adaptor subunit [K03585]
* FM038_006525: efflux RND transporter periplasmic adaptor subunit [K03585]
* FM038_009145: efflux RND transporter periplasmic adaptor subunit [K03585]
* FM038_012435: efflux RND transporter periplasmic adaptor subunit [K03585]
* FM038_013235: efflux RND transporter periplasmic adaptor subunit [K03585]
* FM038_018020: efflux RND transporter periplasmic adaptor subunit [K03585]
* FM038_019380: efflux RND transporter periplasmic adaptor subunit [K03585]
* FM038_020245: efflux RND transporter periplasmic adaptor subunit [K03585]
* FM038_024375: efflux RND transporter periplasmic adaptor subunit [K03585]
* FM038_000800: efflux RND transporter permease subunit [K18138]
* FM038_002385: multidrug efflux RND transporter permease subunit [K18138]
* FM038_006530: multidrug efflux RND transporter permease subunit [K18138]
* FM038_009140: efflux RND transporter permease subunit [K18138]
* FM038_012430: multidrug efflux RND transporter permease subunit [K18138]
* FM038_013230: efflux RND transporter permease subunit [K18138]
* FM038_018015: multidrug efflux RND transporter permease subunit [K18138]
* FM038_019375: efflux RND transporter permease subunit [K18138]
* FM038_020250: efflux RND transporter permease subunit [K18138]
* FM038_024370: efflux RND transporter permease subunit [K18138]
* FM038_012425: efflux transporter outer membrane subunit [K18139]
* FM038_017420: efflux RND transporter periplasmic adaptor subunit [K18145]
* FM038_017415: multidrug efflux RND transporter permease subunit [K18146]
* tolC (FM038_021410): outer membrane channel protein TolC [K12340]
* FM038_022485: TolC family protein [K12340]
* FM038_023380: PBP1A family penicillin-binding protein [K05366; EC 2.4.99.28, 3.4.16.4]
* mrdA (FM038_018990): penicillin-binding protein 2 [K05515; EC 3.4.16.4]
* FM038_001770: peptidoglycan glycosyltransferase FtsI [K03587; EC 3.4.16.4]
* bla (FM038_005945): subclass B1 metallo-beta-lactamase [K17837; EC 3.5.2.6]

The pathway described above: beta-Lactam resistance - Shewanella eurypsychrophilus
KEGG pathway seur01501
Class: Human Diseases > Drug resistance: antimicrobial
